Organism: Pseudarthrobacter enclensis. Proteins placed by automatic annotation (unreviewed entries).

Sub-pathway: D-alanine from L-alanine
Step 1 of 1: alanine racemase (EC 5.1.1.1). Genes: AS031_02655 (A0A0V8IW18)
  L-alanine = D-alanine [RHEA:20249]

Pathway: D-alanine biosynthesis (amino-acid biosynthesis) in Pseudarthrobacter enclensis.
